Organism: Parasteatoda tepidariorum. Proteins placed by automatic annotation (unreviewed entries).

Member: carnitine O-palmitoyltransferase (EC 2.3.1.21). Genes: A0A2L2XZS8
  (R)-carnitine + hexadecanoyl-CoA = O-hexadecanoyl-(R)-carnitine + CoA [RHEA:12661]
Member: enoyl-CoA hydratase (EC 4.2.1.17); 3-hydroxyacyl-CoA dehydrogenase (EC 1.1.1.35); long-chain-3-hydroxyacyl-CoA dehydrogenase (EC 1.1.1.211). Genes: A0A2L2Y0S4
  a (3S)-3-hydroxyacyl-CoA = a (2E)-enoyl-CoA + H2O [RHEA:16105]
  a (3S)-3-hydroxyacyl-CoA + NAD(+) = a 3-oxoacyl-CoA + NADH + H(+) [RHEA:22432]
  a 4-saturated-(3S)-3-hydroxyacyl-CoA = a (3E)-enoyl-CoA + H2O [RHEA:20724]
  (3S)-hydroxyhexadecanoyl-CoA + NAD(+) = 3-oxohexadecanoyl-CoA + NADH + H(+) [RHEA:31159]
  (3S)-hydroxydecanoyl-CoA + NAD(+) = 3-oxodecanoyl-CoA + NADH + H(+) [RHEA:31187]
  (3S)-hydroxyoctanoyl-CoA + NAD(+) = 3-oxooctanoyl-CoA + NADH + H(+) [RHEA:31195]
  (3S)-hydroxyhexadecanoyl-CoA = (2E)-hexadecenoyl-CoA + H2O [RHEA:31163]
  (3S)-3-hydroxydodecanoyl-CoA = (2E)-dodecenoyl-CoA + H2O [RHEA:31075]
  (3S)-3-hydroxydodecanoyl-CoA + NAD(+) = 3-oxododecanoyl-CoA + NADH + H(+) [RHEA:31179]
  (3S)-hydroxyoctanoyl-CoA = (2E)-octenoyl-CoA + H2O [RHEA:31199]
  (3S)-hydroxytetradecanoyl-CoA + NAD(+) = 3-oxotetradecanoyl-CoA + NADH + H(+) [RHEA:31167]
  1'-[1,2-di-(9Z,12Z-octadecadienoyl)-sn-glycero-3-phospho]-3'-[1-(9Z,12Z-octadecadienoyl)-sn-glycero-3-phospho]-glycerol + (9Z)-octadecenoyl-CoA = 1'-[1,2-di-(9Z,12Z-octadecadienoyl)-sn-glycero-3-phospho]-3'-[1-(9Z,12Z-octadecadienoyl)-2-(9Z-octadecenoyl)-sn-glycero-3-phospho]-glycerol + CoA [RHEA:43676]
  a long-chain (3S)-3-hydroxy fatty acyl-CoA + NAD(+) = a long-chain 3-oxo-fatty acyl-CoA + NADH + H(+) [RHEA:52656]
  1'-[1,2-di-(9Z,12Z-octadecadienoyl)-sn-glycero-3-phospho]-3'-[1-(9Z,12Z-octadecadienoyl)-sn-glycero-3-phospho]-glycerol + hexadecanoyl-CoA = 1'-[1,2-di-(9Z,12Z-octadecadienoyl)-sn-glycero-3-phospho]-3'-[1-(9Z,12Z-octadecadienoyl)-2-hexadecanoyl-sn-glycero-3-phospho]-glycerol + CoA [RHEA:43680]
  1'-[1,2-di-(9Z,12Z-octadecadienoyl)-sn-glycero-3-phospho]-3'-[1-(9Z,12Z-octadecadienoyl)-sn-glycero-3-phospho]-glycerol + (9Z,12Z)-octadecadienoyl-CoA = 1',3'-bis-[1,2-di-(9Z,12Z-octadecadienoyl)-sn-glycero-3-phospho]-glycerol + CoA [RHEA:43672]
Member. Genes: A0A2L2XZH1
  (3E,5Z,8Z,11Z,14Z)-eicosapentaenoyl-CoA = (2E,4E,8Z,11Z,14Z)-eicosapentaenoyl-CoA [RHEA:45224]
  (3E,5Z)-octadienoyl-CoA = (2E,4E)-octadienoyl-CoA [RHEA:45244]
Member. Genes: A0A2L2YED0
  (3E,5Z)-octadienoyl-CoA = (2E,4E)-octadienoyl-CoA [RHEA:45244]
  (3E,5Z,8Z,11Z,14Z)-eicosapentaenoyl-CoA = (2E,4E,8Z,11Z,14Z)-eicosapentaenoyl-CoA [RHEA:45224]

Pathway: fatty acid beta-oxidation (lipid metabolism) in Parasteatoda tepidariorum.
